Pathway: Cyanoamino acid metabolism - Pyrococcus woesei
KEGG pathway pwe00460
Organism: Pyrococcus woesei (Prokaryotes > Archaea > Methanobacteriota > Pyrococcus)
Projected from a reference pathway through KEGG orthologs, so not all of it need apply to this organism.
Only part of this genome's gene assignments is listed here.
Class: Metabolism > Metabolism of other amino acids

Reactions
Glycine <=> L-Serine. 5,10-Methylenetetrahydrofolate + Glycine + H2O <=> Tetrahydrofolate + L-Serine (R00945, EC 2.1.2.1). Catalysed by glycine hydroxymethyltransferase: glyA (ACMFNG_01480).
